Glycolysis in Polarella glacialis

Class: Carbohydrate degradation. Proteins placed by automatic annotation (unreviewed entries).

Sub-pathway: D-glyceraldehyde 3-phosphate and glycerone phosphate from D-glucose
Step 2 of 4: glucose-6-phosphate isomerase (EC 5.3.1.9). Genes: pgi (PGLA1383_LOCUS26489, A0A813F757)
  alpha-D-glucose 6-phosphate = beta-D-fructose 6-phosphate [RHEA:11816]
Step 3 of 4: diphosphate--fructose-6-phosphate 1-phosphotransferase (EC 2.7.1.90). Genes: PGLA1383_LOCUS17329 (A0A813EHY0)
  beta-D-fructose 6-phosphate + diphosphate = beta-D-fructose 1,6-bisphosphate + phosphate + H(+) [RHEA:13613]
Step 4 of 4: fructose-bisphosphate aldolase (EC 4.1.2.13). Genes: PGLA1383_LOCUS6712 (A0A813DNN2), PGLA1383_LOCUS8818 (A0A813DQA0), PGLA1383_LOCUS20391 (A0A813EU24), PGLA1383_LOCUS38354 (A0A813G7D0), PGLA1383_LOCUS40153 (A0A813GJB8), PGLA1383_LOCUS49709 (A0A813H8S7), PGLA1383_LOCUS50079 (A0A813H9T5), PGLA1383_LOCUS51906 (A0A813HFS4), PGLA1383_LOCUS51908 (A0A813HG39), PGLA1383_LOCUS52781 (A0A813HGZ0), PGLA1383_LOCUS52779 (A0A813HI88), PGLA1383_LOCUS52780 (A0A813HIJ1), PGLA1383_LOCUS35680 (A0A813JR44)
  beta-D-fructose 1,6-bisphosphate = D-glyceraldehyde 3-phosphate + dihydroxyacetone phosphate [RHEA:14729]

Sub-pathway: D-glyceraldehyde 3-phosphate from glycerone phosphate
Step 1 of 1: triose-phosphate isomerase (EC 5.3.1.1). Genes: PGLA1383_LOCUS3568 (A0A813DAR2), PGLA1383_LOCUS25407 (A0A813F2U6), PGLA1383_LOCUS33838 (A0A813FZW6), PGLA1383_LOCUS34125 (A0A813G195), PGLA1383_LOCUS37597 (A0A813GAZ4), PGLA1383_LOCUS43345 (A0A813GMA8), PGLA1383_LOCUS48744 (A0A813H565), PGLA1383_LOCUS49823 (A0A813H7X7), PGLA1383_LOCUS58071 (A0A813I059), PGLA1383_LOCUS2382 (A0A813IJH0), PGLA1383_LOCUS32130 (A0A813LA37)
  D-glyceraldehyde 3-phosphate = dihydroxyacetone phosphate [RHEA:18585]

Sub-pathway: pyruvate from D-glyceraldehyde 3-phosphate
Step 1 of 5: glyceraldehyde-3-phosphate dehydrogenase (phosphorylating) (EC 1.2.1.12); glyceraldehyde-3-phosphate dehydrogenase (NAD(P)(+)) (phosphorylating) (EC 1.2.1.59). Genes: GapC3 (Q76EH4), PGLA1383_LOCUS11980 (A0A813DXG9), PGLA1383_LOCUS11538 (A0A813DYB8), PGLA1383_LOCUS11534 (A0A813DZI1), PGLA1383_LOCUS11544 (A0A813DZI9), PGLA1383_LOCUS12428 (A0A813E0W8), PGLA1383_LOCUS12427 (A0A813E4S7), PGLA1383_LOCUS11542 (A0A813E5M3), PGLA1383_LOCUS12429 (A0A813E7H5), PGLA1383_LOCUS16548 (A0A813E812), PGLA1383_LOCUS15842 (A0A813E8F5), PGLA1383_LOCUS15846 (A0A813EAK9), PGLA1383_LOCUS24725 (A0A813F8Y0), PGLA1383_LOCUS27621 (A0A813FBB1), PGLA1383_LOCUS11533 (A0A813FH04), PGLA1383_LOCUS11532 (A0A813FJW8), PGLA1383_LOCUS31467 (A0A813FNK7), PGLA1383_LOCUS30168 (A0A813FPS0), PGLA1383_LOCUS31469 (A0A813FSR1), PGLA1383_LOCUS35424 (A0A813FTP6), PGLA1383_LOCUS35419 (A0A813FUR6), PGLA1383_LOCUS35423 (A0A813FV48), PGLA1383_LOCUS34489 (A0A813FW97), PGLA1383_LOCUS35421 (A0A813FY97), PGLA1383_LOCUS35420 (A0A813FYW1), PGLA1383_LOCUS35072 (A0A813FZ35), PGLA1383_LOCUS35422 (A0A813G064), PGLA1383_LOCUS35428 (A0A813G4K4), PGLA1383_LOCUS35425 (A0A813G509), PGLA1383_LOCUS38556 (A0A813G860), PGLA1383_LOCUS41986 (A0A813GCP6), PGLA1383_LOCUS38558 (A0A813GDT1), PGLA1383_LOCUS38555 (A0A813GEA0), PGLA1383_LOCUS41792 (A0A813GEL9), PGLA1383_LOCUS41794 (A0A813GEP8), PGLA1383_LOCUS42225 (A0A813GFX0), PGLA1383_LOCUS42227 (A0A813GG61), PGLA1383_LOCUS41836 (A0A813GHJ8), PGLA1383_LOCUS41795 (A0A813GIA1), PGLA1383_LOCUS41837 (A0A813GKT2), PGLA1383_LOCUS41793 (A0A813GPC2), PGLA1383_LOCUS42226 (A0A813GQS8), PGLA1383_LOCUS47668 (A0A813H1J3), PGLA1383_LOCUS47663 (A0A813H1K6), PGLA1383_LOCUS47667 (A0A813H1P7), PGLA1383_LOCUS47670 (A0A813H1Q9), PGLA1383_LOCUS47669 (A0A813H1T8), PGLA1383_LOCUS47665 (A0A813H1W3), PGLA1383_LOCUS49096 (A0A813H5S3), PGLA1383_LOCUS51236 (A0A813HBS4), PGLA1383_LOCUS51866 (A0A813HES9), PGLA1383_LOCUS57561 (A0A813HZW8), PGLA1383_LOCUS11530 (A0A813K2U6), PGLA1383_LOCUS12430 (A0A813K4D7), PGLA1383_LOCUS11541 (A0A813LPV4), PGLA1383_LOCUS15843 (A0A813LZL0)
  D-glyceraldehyde 3-phosphate + phosphate + NAD(+) = (2R)-3-phospho-glyceroyl phosphate + NADH + H(+) [RHEA:10300]
Step 2 of 5: phosphoglycerate kinase (EC 2.7.2.3). Genes: PGLA1383_LOCUS3623 (A0A813DDY2), PGLA1383_LOCUS3622 (A0A813DGM5), PGLA1383_LOCUS6471 (A0A813DIA8), PGLA1383_LOCUS5742 (A0A813DN26), PGLA1383_LOCUS31898 (A0A813FI76), PGLA1383_LOCUS29532 (A0A813FIG9), PGLA1383_LOCUS30346 (A0A813FJC1), PGLA1383_LOCUS41077 (A0A813GID3), PGLA1383_LOCUS49431 (A0A813H6H7), PGLA1383_LOCUS49429 (A0A813H6X0), PGLA1383_LOCUS49430 (A0A813H714), PGLA1383_LOCUS49432 (A0A813H7F0), PGLA1383_LOCUS49428 (A0A813H7K5), PGLA1383_LOCUS57097 (A0A813HVY7), PGLA1383_LOCUS57091 (A0A813HWY0), PGLA1383_LOCUS57092 (A0A813HY74), PGLA1383_LOCUS57093 (A0A813HYI8), PGLA1383_LOCUS57096 (A0A813HYV1), PGLA1383_LOCUS57799 (A0A813I0I2)
  (2R)-3-phosphoglycerate + ATP = (2R)-3-phospho-glyceroyl phosphate + ADP [RHEA:14801]
Step 3 of 5: phosphoglycerate mutase (2,3-diphosphoglycerate-dependent) (EC 5.4.2.11); phosphoglycerate mutase (2,3-diphosphoglycerate-independent) (EC 5.4.2.12). Genes: PGLA1383_LOCUS20800 (A0A813EQG0), PGLA1383_LOCUS48858 (A0A813H4W5)
  (2R)-2-phosphoglycerate = (2R)-3-phosphoglycerate [RHEA:15901]
Step 5 of 5: pyruvate kinase (EC 2.7.1.40). Genes: PGLA1383_LOCUS2639 (A0A813DDJ1), PGLA1383_LOCUS2899 (A0A813DEB4), PGLA1383_LOCUS10716 (A0A813DRY3), PGLA1383_LOCUS10720 (A0A813DTQ1), PGLA1383_LOCUS10721 (A0A813DVN9), PGLA1383_LOCUS10714 (A0A813DXB0), PGLA1383_LOCUS10283 (A0A813DYK8), PGLA1383_LOCUS10713 (A0A813DZV4), PGLA1383_LOCUS10717 (A0A813E055), PGLA1383_LOCUS10715 (A0A813E061), PGLA1383_LOCUS10719 (A0A813E262), PGLA1383_LOCUS13615 (A0A813E8W7), PGLA1383_LOCUS21831 (A0A813EXS4), PGLA1383_LOCUS26132 (A0A813F948), PGLA1383_LOCUS25415 (A0A813FAW5), PGLA1383_LOCUS31000 (A0A813FKD0), PGLA1383_LOCUS30999 (A0A813FL78), PGLA1383_LOCUS33181 (A0A813FP23), PGLA1383_LOCUS36200 (A0A813G145), PGLA1383_LOCUS48046 (A0A813H2Y1), PGLA1383_LOCUS48166 (A0A813H2Y7), PGLA1383_LOCUS48165 (A0A813H383), PGLA1383_LOCUS56339 (A0A813HVG8)
  pyruvate + ATP = phosphoenolpyruvate + ADP + H(+) [RHEA:18157]

Not placed at a step:
Member: nitrile hydratase (EC 4.2.1.84). Genes: PGLA1383_LOCUS33032 (A0A813FSP6), PGLA1383_LOCUS44545 (A0A813GVY2)
  an aliphatic primary amide = an aliphatic nitrile + H2O [RHEA:12673]
Other members. Genes: PGLA1383_LOCUS16 (A0A813D4C4), PGLA1383_LOCUS10282 (A0A813E1U0), PGLA1383_LOCUS14741 (A0A813E719), PGLA1383_LOCUS12142 (A0A813E7I3), PGLA1383_LOCUS16849 (A0A813E8U8), PGLA1383_LOCUS17072 (A0A813EC30), PGLA1383_LOCUS18873 (A0A813EIE0), PGLA1383_LOCUS18705 (A0A813EN25), PGLA1383_LOCUS18874 (A0A813ES22), PGLA1383_LOCUS20925 (A0A813EUI6), PGLA1383_LOCUS24922 (A0A813F5Y4), PGLA1383_LOCUS34206 (A0A813FW57), PGLA1383_LOCUS36249 (A0A813FY92), PGLA1383_LOCUS39418 (A0A813G6I8), PGLA1383_LOCUS38355 (A0A813G6V5), PGLA1383_LOCUS36250 (A0A813G6Z5), PGLA1383_LOCUS45719 (A0A813GRX9), PGLA1383_LOCUS47282 (A0A813H0A0), PGLA1383_LOCUS55082 (A0A813HRY0), PGLA1383_LOCUS56852 (A0A813HXR4), PGLA1383_LOCUS58197 (A0A813HXY8), PGLA1383_LOCUS31642 (A0A813M0V7)
